Protein neddylation in Photinus pyralis

Class: Protein modification. Proteins placed by automatic annotation (unreviewed entries).

Other members. Genes: PPYR_04597 (A0A1Y1KEA0), PPYR_15154 (A0A5N3ZZG8)
